Folate Metabolism in Methylobacter marinus A45
Subsystem of EMBL GEMs Methylobacter marinus A45, a genome-scale metabolic model of Methylobacter marinus A45. It holds 13 reactions and 10 genes.
The model file names no subsystems; reactions are grouped by the subsystem or pathway that their identifiers have in BiGG, VMH, KEGG or MetaCyc, so a group may be only a fragment of its pathway.

1. Alkaline phosphatase  Dihydroneopterin (AKP1), EC 3.1.3.1
   2-Amino-4-hydroxy-6-(erythro-1,2,3-trihydroxypropyl)dihydropteridine triphosphate + 3 H2O → Dihydroneopterin + 2 H+ + 3 Phosphate  (cytosol)
   Genes: WP_020158481.1

2. Formimidoyltransferase cyclodeaminase reversible (FTCD), EC 4.3.1.4
   2 H+ + 5forthf c → 5,10-Methenyltetrahydrofolate + Ammonium  (cytosol)

3. Methenyltetrahydrofolate cyclohydrolase (MTHFC), EC 3.5.4.9
   H2O + 5,10-Methenyltetrahydrofolate ⇌ 10-Formyltetrahydrofolate + H+  (cytosol)
   Genes: WP_020157807.1 or WP_020159606.1

4. Tetrahydrofolate aminomethyltransferase (THFAT), EC 2.1.2.10
   H2O + 5,10-Methenyltetrahydrofolate → 5-Formyltetrahydrofolate + H+  (cytosol)
   Genes: WP_020159607.1

5. 5 formethyltetrahydrofolate cyclo ligase (FTHFCL), EC 6.3.3.2
   5-Formyltetrahydrofolate + ATP → ADP + 5,10-Methenyltetrahydrofolate + Phosphate  (cytosol)
   Genes: WP_020157847.1

6. Glycolaldehyde dehydrogenase (GCALDD), EC 1.2.1.21
   Glycolaldehyde + H2O + NAD+ → Glycolate + 2 H+ + NADH  (cytosol)
   Genes: WP_027147541.1

7. Formimidoyltransferase cyclodeaminase (GLUFORT), EC 4.3.1.4
   L-Glutamate + 5forthf c ⇌ H+ + 5,6,7,8-Tetrahydrofolate + N-Formimidoyl-L-glutamate  (cytosol)

8. Formate-tetrahydrofolate ligase (FTHFLi), EC 6.3.4.3
   ATP + Formate + 5,6,7,8-Tetrahydrofolate → 10-Formyltetrahydrofolate + ADP + Phosphate  (cytosol)
   Genes: WP_020159606.1

9. 2-amino-4-hydroxy-6-hydroxymethyldihydropteridine diphosphokinase (HPPK)
   ATP + 2 Amino 4 hydroxy 6 hydroxymethyl 7 8 dihydropteridine → AMP + H+ + 2 Amino 4 hydroxy 6 hydroxymethyl 7 8 dihydropteridine diphosphate  (cytosol)
   Genes: WP_020158965.1

10. Dihydropteroate synthase (FOLD3), EC 2.5.1.15
   4-Aminobenzoate + 2 Amino 4 hydroxy 6 hydroxymethyl 7 8 dihydropteridine diphosphate → Dihydropteroate + Diphosphate  (cytosol)
   Genes: WP_020161159.1

11. 5 10 methylenetetrahydrofolatereductase  NADPH (MTHFR3), EC 1.5.1.20
   2 H+ + 5,10-Methylenetetrahydrofolate + NADPH → 5-Methyltetrahydrofolate + NADP+  (cytosol)
   Genes: WP_020158975.1

12. Dihydrofolate reductase (DHFOR2)
   7,8-Dihydrofolate + NADP+ ⇌ NADPH + Folate  (cytosol)
   Genes: WP_020158763.1

13. Folate reductase (FOLR2), EC 1.5.1.3
   NADPH + Folate → 7,8-Dihydrofolate + NADP+  (cytosol)
   Genes: WP_020158763.1

Genes: WP_020158481.1, WP_020158763.1, WP_020161159.1, WP_020157847.1, WP_020159606.1, WP_027147541.1, WP_020158965.1, WP_020157807.1, WP_020158975.1, WP_020159607.1